A KEGG organism pathway
Organism: Medicago truncatula (barrel medic) (Eukaryotes > Plants > Eudicots > Pea family)
Projected from a reference pathway through KEGG orthologs, so not all of it need apply to this organism.

Genes
- 25480530: 5-formyltetrahydrofolate cyclo-ligase, mitochondrial [K01934; EC 6.3.3.2]
- 25496155: 5-formyltetrahydrofolate cyclo-ligase-like protein COG0212 [K01934; EC 6.3.3.2]
- 11419729: ABC transporter

The pathway described above: Folate transport and metabolism - Medicago truncatula (barrel medic)
KEGG pathway mtr04981
Class: Organismal Systems > Digestive system
